Pantothenate and CoA biosynthesis - Phosphitispora sp. TUW77
KEGG pathway phos00770
Organism: Phosphitispora sp. TUW77 (Prokaryotes > Bacteria > Clostridia > Phosphitispora)
Projected from a reference pathway through KEGG orthologs, so not all of it need apply to this organism.
Only part of this genome's gene assignments is listed here.
Class: Metabolism > Metabolism of cofactors and vitamins

Pantothenate biosynthesis, valine/L-aspartate => pantothenate (module M00119, partly present):
(1) L-Valine <=> 3-Methyl-2-oxobutanoic acid. Reaction R01214.
(2) 3-Methyl-2-oxobutanoic acid => 2-Dehydropantoate. 5,10-Methylenetetrahydrofolate + 3-Methyl-2-oxobutanoic acid + H2O <=> Tetrahydrofolate + 2-Dehydropantoate (R01226, EC 2.1.2.11). Catalysed by 3-methyl-2-oxobutanoate hydroxymethyltransferase: panB (ABFY19_00665).
(3) 2-Dehydropantoate <=> (R)-Pantoate. Reaction R02472.
(4) New starting compound: L-Aspartate => beta-Alanine. L-Aspartate <=> beta-Alanine + CO2 (R00489, EC 4.1.1.11). Catalysed by aspartate 1-decarboxylase: panD (ABFY19_00675).
(5) (R)-Pantoate + beta-Alanine => Pantothenate. ATP + (R)-Pantoate + beta-Alanine <=> AMP + Diphosphate + Pantothenate (R02473, EC 6.3.2.1). Catalysed by pantoate--beta-alanine ligase: panC (ABFY19_00670).

Further reactions:
- Pantetheine 4'-phosphate <=> Dephospho-CoA. ATP + Pantetheine 4'-phosphate <=> Diphosphate + Dephospho-CoA (R03035, EC 2.7.7.3). Catalysed by pantetheine-phosphate adenylyltransferase: coaD (ABFY19_07845).
- Dephospho-CoA => CoA. ATP + Dephospho-CoA <=> ADP + CoA (R00130, EC 2.7.1.24). Catalysed by dephospho-CoA kinase: coaE (ABFY19_04695).
- CoA + Apo-[acyl-carrier protein] => Acyl-carrier protein + Adenosine 3',5'-bisphosphate. CoA + Apo-[acyl-carrier protein] <=> Adenosine 3',5'-bisphosphate + Acyl-carrier protein (R01625, EC 2.7.8.7). Catalysed by holo-[acyl-carrier protein] synthase: acpS (ABFY19_01830).
- Pyruvate => (S)-2-Acetolactate. (S)-2-Acetolactate + CO2 <=> 2 Pyruvate (R00226, EC 2.2.1.6). Catalysed by acetolactate synthase I/II/III large subunit: ilvB (ABFY19_01405), ilvB (ABFY19_01420); acetolactate synthase I/III small subunit: ilvN (ABFY19_01410).
- (S)-2-Acetolactate => (R)-2,3-Dihydroxy-3-methylbutanoate. (R)-2,3-Dihydroxy-3-methylbutanoate + NADP+ <=> (S)-2-Acetolactate + NADPH + H+ (R04439, EC 1.1.1.86). Catalysed by ketol-acid reductoisomerase: ilvC (ABFY19_01415).
- (R)-2,3-Dihydroxy-3-methylbutanoate => 3-Methyl-2-oxobutanoic acid. (R)-2,3-Dihydroxy-3-methylbutanoate <=> 3-Methyl-2-oxobutanoic acid + H2O (R04441, EC 4.2.1.9). Catalysed by dihydroxy-acid dehydratase: ilvD (ABFY19_01400).

Modules complete in this genome:
- Valine/isoleucine biosynthesis, pyruvate => valine / 2-oxobutanoate => isoleucine (M00019)
- Coenzyme A biosynthesis, pantothenate => CoA (M00120)
